(R)-pantothenate biosynthesis in Aliidiomarina sanyensis

Class: Cofactor biosynthesis. Proteins placed by automatic annotation (unreviewed entries).

Sub-pathway: (R)-pantoate from 3-methyl-2-oxobutanoate
Step 1 of 2: 3-methyl-2-oxobutanoate hydroxymethyltransferase (EC 2.1.2.11). Genes: panB (CWE11_09305, A0A432WCR7)
  (6R)-5,10-methylene-5,6,7,8-tetrahydrofolate + 3-methyl-2-oxobutanoate + H2O = 2-dehydropantoate + (6S)-5,6,7,8-tetrahydrofolate [RHEA:11824]
Step 2 of 2: 2-dehydropantoate 2-reductase (EC 1.1.1.169). Genes: CWE11_05020 (A0A432WNW0)
  (R)-pantoate + NADP(+) = 2-dehydropantoate + NADPH + H(+) [RHEA:16233]

Sub-pathway: (R)-pantothenate from (R)-pantoate and beta-alanine
Step 1 of 1: pantoate--beta-alanine ligase (AMP-forming) (EC 6.3.2.1). Genes: panC (CWE11_09300, A0A432WCD5)
  (R)-pantoate + beta-alanine + ATP = (R)-pantothenate + AMP + diphosphate + H(+) [RHEA:10912]
